Organism: Rhizopus stolonifer. Proteins placed by automatic annotation (unreviewed entries).

Other members. Genes: FMN1_1 (CU098_009018, A0A367KKX9), FMN1_2 (CU098_011908, A0A367KVK9)

Pathway: FMN biosynthesis (cofactor biosynthesis) in Rhizopus stolonifer.
